# WALNUT_00022387 targets

Organism: Juglans regia
Source: PlantRegMap
Method: promoter scan with the factor's binding motif, no further support

Genes with the motif in their promoter (474):
WALNUT_00000057, WALNUT_00000118, WALNUT_00000154, WALNUT_00000264, WALNUT_00000306, WALNUT_00000426, WALNUT_00000453, WALNUT_00000524, WALNUT_00000560, WALNUT_00000699, WALNUT_00000747, WALNUT_00000756, WALNUT_00000968, WALNUT_00000994, WALNUT_00000996, WALNUT_00001032, WALNUT_00001095, WALNUT_00001216, WALNUT_00001478, WALNUT_00001621, WALNUT_00001984, WALNUT_00002069, WALNUT_00002121, WALNUT_00002223, WALNUT_00002348,
WALNUT_00002394, WALNUT_00002410, WALNUT_00002462, WALNUT_00002473, WALNUT_00002501, WALNUT_00002626, WALNUT_00002653, WALNUT_00002897, WALNUT_00002899, WALNUT_00002920, WALNUT_00002958, WALNUT_00003047, WALNUT_00003048, WALNUT_00003079, WALNUT_00003175, WALNUT_00003216, WALNUT_00003228, WALNUT_00003293, WALNUT_00003297, WALNUT_00003315, WALNUT_00003328, WALNUT_00003338, WALNUT_00003364, WALNUT_00003367, WALNUT_00003476,
WALNUT_00003636, WALNUT_00003766, WALNUT_00003927, WALNUT_00004047, WALNUT_00004048, WALNUT_00004090, WALNUT_00004145, WALNUT_00004152, WALNUT_00004163, WALNUT_00004177, WALNUT_00004312, WALNUT_00004392, WALNUT_00004423, WALNUT_00004471, WALNUT_00004473, WALNUT_00004591, WALNUT_00004602, WALNUT_00004616, WALNUT_00004764, WALNUT_00004841, WALNUT_00004901, WALNUT_00004920, WALNUT_00004950, WALNUT_00004978, WALNUT_00005051,
WALNUT_00005063, WALNUT_00005067, WALNUT_00005091, WALNUT_00005164, WALNUT_00005364, WALNUT_00005573, WALNUT_00005609, WALNUT_00005795, WALNUT_00005936, WALNUT_00005981, WALNUT_00006090, WALNUT_00006109, WALNUT_00006166, WALNUT_00006259, WALNUT_00006322, WALNUT_00006485, WALNUT_00006534, WALNUT_00006544, WALNUT_00006573, WALNUT_00006646, WALNUT_00006674, WALNUT_00006734, WALNUT_00006751, WALNUT_00006844, WALNUT_00006879,
WALNUT_00007060, WALNUT_00007117, WALNUT_00007176, WALNUT_00007227, WALNUT_00007238, WALNUT_00007256, WALNUT_00007285, WALNUT_00007357, WALNUT_00007414, WALNUT_00007475, WALNUT_00007495, WALNUT_00007588, WALNUT_00007666, WALNUT_00007716, WALNUT_00007758, WALNUT_00007771, WALNUT_00007859, WALNUT_00007863, WALNUT_00007956, WALNUT_00007984, WALNUT_00008112, WALNUT_00008207, WALNUT_00008401, WALNUT_00008623, WALNUT_00008625,
WALNUT_00008655, WALNUT_00008694, WALNUT_00008800, WALNUT_00008801, WALNUT_00008932, WALNUT_00008943, WALNUT_00009493, WALNUT_00009521, WALNUT_00009645, WALNUT_00009676, WALNUT_00009754, WALNUT_00009876, WALNUT_00009898, WALNUT_00009905, WALNUT_00009960, WALNUT_00009982, WALNUT_00010004, WALNUT_00010025, WALNUT_00010030, WALNUT_00010089, WALNUT_00010091, WALNUT_00010229, WALNUT_00010249, WALNUT_00010251, WALNUT_00010276,
WALNUT_00010351, WALNUT_00010477, WALNUT_00010492, WALNUT_00010506, WALNUT_00010564, WALNUT_00010598, WALNUT_00010609, WALNUT_00010701, WALNUT_00010720, WALNUT_00010757, WALNUT_00010854, WALNUT_00010878, WALNUT_00010890, WALNUT_00010938, WALNUT_00010941, WALNUT_00010951, WALNUT_00010992, WALNUT_00011106, WALNUT_00011183, WALNUT_00011228, WALNUT_00011304, WALNUT_00011333, WALNUT_00011493, WALNUT_00011531, WALNUT_00011552,
WALNUT_00011679, WALNUT_00011682, WALNUT_00011699, WALNUT_00011706, WALNUT_00011819, WALNUT_00011837, WALNUT_00011852, WALNUT_00011879, WALNUT_00011962, WALNUT_00011969, WALNUT_00011986, WALNUT_00012162, WALNUT_00012222, WALNUT_00012360, WALNUT_00012385, WALNUT_00012442, WALNUT_00012485, WALNUT_00012551, WALNUT_00012611, WALNUT_00012619, WALNUT_00012665, WALNUT_00012706, WALNUT_00012731, WALNUT_00012748, WALNUT_00012968,
WALNUT_00013015, WALNUT_00013148, WALNUT_00013198, WALNUT_00013262, WALNUT_00013394, WALNUT_00013643, WALNUT_00013675, WALNUT_00013685, WALNUT_00013723, WALNUT_00013795, WALNUT_00013796, WALNUT_00013876, WALNUT_00013946, WALNUT_00013972, WALNUT_00013974, WALNUT_00013987, WALNUT_00014062, WALNUT_00014085, WALNUT_00014093, WALNUT_00014195, WALNUT_00014209, WALNUT_00014340, WALNUT_00014701, WALNUT_00014767, WALNUT_00014772,
WALNUT_00015084, WALNUT_00015085, WALNUT_00015126, WALNUT_00015201, WALNUT_00015242, WALNUT_00015262, WALNUT_00015336, WALNUT_00015486, WALNUT_00015557, WALNUT_00015569, WALNUT_00015899, WALNUT_00015919, WALNUT_00015951, WALNUT_00016039, WALNUT_00016123, WALNUT_00016163, WALNUT_00016177, WALNUT_00016189, WALNUT_00016216, WALNUT_00016227, WALNUT_00016402, WALNUT_00016540, WALNUT_00016575, WALNUT_00016611, WALNUT_00016630,
WALNUT_00016647, WALNUT_00016790, WALNUT_00016894, WALNUT_00016937, WALNUT_00017111, WALNUT_00017112, WALNUT_00017122, WALNUT_00017264, WALNUT_00017286, WALNUT_00017306, WALNUT_00017379, WALNUT_00017642, WALNUT_00017675, WALNUT_00017692, WALNUT_00017721, WALNUT_00017881, WALNUT_00017919, WALNUT_00017937, WALNUT_00017945, WALNUT_00018038, WALNUT_00018081, WALNUT_00018110, WALNUT_00018114, WALNUT_00018173, WALNUT_00018335,
WALNUT_00018338, WALNUT_00018372, WALNUT_00018523, WALNUT_00018525, WALNUT_00018666, WALNUT_00018676, WALNUT_00018687, WALNUT_00018789, WALNUT_00018803, WALNUT_00018825, WALNUT_00018954, WALNUT_00018969, WALNUT_00018982, WALNUT_00019095, WALNUT_00019113, WALNUT_00019182, WALNUT_00019261, WALNUT_00019265, WALNUT_00019268, WALNUT_00019422, WALNUT_00019432, WALNUT_00019525, WALNUT_00019579, WALNUT_00019584, WALNUT_00019595,
WALNUT_00019697, WALNUT_00019821, WALNUT_00019844, WALNUT_00019906, WALNUT_00019923, WALNUT_00020134, WALNUT_00020214, WALNUT_00020246, WALNUT_00020252, WALNUT_00020266, WALNUT_00020316, WALNUT_00020334, WALNUT_00020438, WALNUT_00020450, WALNUT_00020485, WALNUT_00020527, WALNUT_00020622, WALNUT_00020782, WALNUT_00020843, WALNUT_00020857, WALNUT_00020915, WALNUT_00020930, WALNUT_00020988, WALNUT_00021091, WALNUT_00021222,
WALNUT_00021288, WALNUT_00021295, WALNUT_00021301, WALNUT_00021339, WALNUT_00021343, WALNUT_00021856, WALNUT_00021888, WALNUT_00021916, WALNUT_00022003, WALNUT_00022274, WALNUT_00022391, WALNUT_00022392, WALNUT_00022423, WALNUT_00022472, WALNUT_00022566, WALNUT_00022579, WALNUT_00022793, WALNUT_00022822, WALNUT_00022917, WALNUT_00023057, WALNUT_00023089, WALNUT_00023150, WALNUT_00023174, WALNUT_00023216, WALNUT_00023281,
WALNUT_00023521, WALNUT_00023615, WALNUT_00023618, WALNUT_00023648, WALNUT_00023704, WALNUT_00023736, WALNUT_00023867, WALNUT_00023909, WALNUT_00023938, WALNUT_00023941, WALNUT_00023975, WALNUT_00024018, WALNUT_00024149, WALNUT_00024302, WALNUT_00024370, WALNUT_00024412, WALNUT_00024413, WALNUT_00024561, WALNUT_00024574, WALNUT_00024585, WALNUT_00024625, WALNUT_00024635, WALNUT_00024716, WALNUT_00024735, WALNUT_00024789,
WALNUT_00024798, WALNUT_00024834, WALNUT_00024958, WALNUT_00024982, WALNUT_00025159, WALNUT_00025259, WALNUT_00025361, WALNUT_00025421, WALNUT_00025481, WALNUT_00025655, WALNUT_00025668, WALNUT_00025806, WALNUT_00025916, WALNUT_00025977, WALNUT_00025978, WALNUT_00026120, WALNUT_00026168, WALNUT_00026181, WALNUT_00026216, WALNUT_00026217, WALNUT_00026247, WALNUT_00026362, WALNUT_00026442, WALNUT_00026473, WALNUT_00026503,
WALNUT_00026564, WALNUT_00026585, WALNUT_00026599, WALNUT_00026726, WALNUT_00026949, WALNUT_00026976, WALNUT_00026978, WALNUT_00027030, WALNUT_00027107, WALNUT_00027183, WALNUT_00027184, WALNUT_00027336, WALNUT_00027375, WALNUT_00027418, WALNUT_00027437, WALNUT_00027468, WALNUT_00027473, WALNUT_00027756, WALNUT_00027777, WALNUT_00027822, WALNUT_00027970, WALNUT_00027977, WALNUT_00027997, WALNUT_00028146, WALNUT_00028231,
WALNUT_00028396, WALNUT_00028498, WALNUT_00028571, WALNUT_00028744, WALNUT_00028786, WALNUT_00028832, WALNUT_00028847, WALNUT_00028850, WALNUT_00028917, WALNUT_00028962, WALNUT_00029099, WALNUT_00029155, WALNUT_00029232, WALNUT_00029330, WALNUT_00029331, WALNUT_00029332, WALNUT_00029384, WALNUT_00029457, WALNUT_00029539, WALNUT_00029591, WALNUT_00029703, WALNUT_00029891, WALNUT_00029994, WALNUT_00030052, WALNUT_00030059,
WALNUT_00030114, WALNUT_00030167, WALNUT_00030418, WALNUT_00030671, WALNUT_00030683, WALNUT_00030830, WALNUT_00030967, WALNUT_00030969, WALNUT_00031144, WALNUT_00031157, WALNUT_00031239, WALNUT_00031461, WALNUT_00031508, WALNUT_00031539, WALNUT_00031845, WALNUT_00031896, WALNUT_00031983, WALNUT_00032015, WALNUT_00032193, WALNUT_00032246, WALNUT_00032265, WALNUT_00032266, WALNUT_00032276, WALNUT_00032451
